A KEGG organism pathway
Organism: Centruroides sculpturatus (bark scorpion) (Eukaryotes > Animals > other Arthropods > Chelicerates)
Derived from the reference map by orthology, which does not show that the pathway is active here.

Reactions
* Phosphatidylcholine => Linoleate. Phosphatidylcholine + H2O <=> 1-Acyl-sn-glycero-3-phosphocholine + Linoleate (R07064, EC 3.1.1.4). Catalysed by secretory phospholipase A2: 111613218, 111614225, 111614227, 111618372, 111628393, GXIVsPLA2 (111629854), 111631570, 111632195, 111633937, 111633954, 111635953, 111635954, 111635965, 111637746, 111640561; cytosolic phospholipase A2: 111618634.
* Linoleate => 9(10)-EpOME. Linoleate + Oxygen + NADPH + H+ <=> 9(10)-EpOME + NADP+ + H2O (R07055, EC 1.14.14.1). Catalysed by cytochrome P450 family 3 subfamily A: 111625342.
* Linoleate => 12(13)-EpOME. Linoleate + Oxygen + NADPH + H+ <=> 12(13)-EpOME + NADP+ + H2O (R07056, EC 1.14.14.1). Catalysed by cytochrome P450 family 3 subfamily A: 111625342.

This pathway is Linoleic acid metabolism - Centruroides sculpturatus (bark scorpion).
KEGG pathway cscu00591
Class: Metabolism > Lipid metabolism
